# Cell cycle organisation > mitosis and meiosis > metaphase to anaphase transition > Anaphase-Promoting Complex/Cyclosome (APC/C)-dependent ubiquitination

Organism: Digitaria exilis
Source: MapMan bin assignment (PLAZA 5.0)

Cell cycle organisation > mitosis and meiosis > metaphase to anaphase transition > Anaphase-Promoting Complex/Cyclosome (APC/C)-dependent ubiquitination > APC/C E3 ubiquitin protein ligase complex (16):
Dexi1A01G0022330, Dexi1A01G0027050, Dexi1B01G0021140, Dexi1B01G0028410, Dexi3A01G0011480, Dexi3A01G0015560, Dexi3A01G0015570, Dexi3A01G0026740, Dexi3A01G0036050, Dexi3B01G0011560, Dexi3B01G0015820, Dexi3B01G0027540, Dexi3B01G0038010, Dexi4B01G0017470, Dexi7A01G0010440, Dexi7B01G0011270

Cell cycle organisation > mitosis and meiosis > metaphase to anaphase transition > Anaphase-Promoting Complex/Cyclosome (APC/C)-dependent ubiquitination > E2 ubiquitin-conjugating protein (4):
- Dexi5A01G0027610
- Dexi5B01G0012790
- Dexi5A01G0012500
- Dexi5B01G0027810

Cell cycle organisation > mitosis and meiosis > metaphase to anaphase transition > Anaphase-Promoting Complex/Cyclosome (APC/C)-dependent ubiquitination > activator protein (FZR) (2):
Dexi9A01G0048680 Dexi9B01G0048100

Cell cycle organisation > mitosis and meiosis > metaphase to anaphase transition > Anaphase-Promoting Complex/Cyclosome (APC/C)-dependent ubiquitination > activator protein (CDC20) (6):
Dexi1A01G0011670, Dexi1A01G0024260, Dexi1B01G0011100, Dexi1B01G0023300, Dexi7A01G0017720, Dexi7B01G0018360

Cell cycle organisation > mitosis and meiosis > metaphase to anaphase transition > Anaphase-Promoting Complex/Cyclosome (APC/C)-dependent ubiquitination > regulatory protein (OSD1/UVI4) (8):
Dexi1A01G0018960, Dexi1A01G0018970, Dexi1B01G0017570, Dexi1B01G0017580, Dexi3B01G0027020, Dexi7A01G0009640, Dexi7A01G0009660, DexiUA01G0027130

Identifier: 13.3.3.1
Parent bin: Cell cycle organisation > mitosis and meiosis > metaphase to anaphase transition
Child terms with annotated genes: Cell cycle organisation > mitosis and meiosis > metaphase to anaphase transition > Anaphase-Promoting Complex/Cyclosome (APC/C)-dependent ubiquitination > APC/C E3 ubiquitin protein ligase complex (16); Cell cycle organisation > mitosis and meiosis > metaphase to anaphase transition > Anaphase-Promoting Complex/Cyclosome (APC/C)-dependent ubiquitination > E2 ubiquitin-conjugating protein (4); Cell cycle organisation > mitosis and meiosis > metaphase to anaphase transition > Anaphase-Promoting Complex/Cyclosome (APC/C)-dependent ubiquitination > activator protein (FZR) (2); Cell cycle organisation > mitosis and meiosis > metaphase to anaphase transition > Anaphase-Promoting Complex/Cyclosome (APC/C)-dependent ubiquitination > activator protein (CDC20) (6); Cell cycle organisation > mitosis and meiosis > metaphase to anaphase transition > Anaphase-Promoting Complex/Cyclosome (APC/C)-dependent ubiquitination > regulatory protein (OSD1/UVI4) (8)
